Organism: Zymomonas mobilis subsp. mobilis ATCC 10988. Proteins placed by automatic annotation (unreviewed entries).

Sub-pathway: 7,8-dihydroneopterin triphosphate from GTP
Step 1 of 1: GTP cyclohydrolase I (EC 3.5.4.16). Genes: folE (Zmob_0106, A0A0H3G4C8)
  GTP + H2O = 7,8-dihydroneopterin 3'-triphosphate + formate + H(+) [RHEA:17473]

Pathway: 7,8-dihydroneopterin triphosphate biosynthesis (cofactor biosynthesis) in Zymomonas mobilis subsp. mobilis ATCC 10988.
